Molybdopterin biosynthesis in Corallococcus sicarius

Class: Cofactor biosynthesis. Proteins placed by automatic annotation (unreviewed entries).

Member: molybdopterin synthase (EC 2.8.1.12). Genes: D7X12_41205 (A0A3A8M1D7)
  2 [molybdopterin-synthase sulfur-carrier protein]-C-terminal-Gly-aminoethanethioate + cyclic pyranopterin phosphate + H2O = molybdopterin + 2 [molybdopterin-synthase sulfur-carrier protein]-C-terminal Gly-Gly + 2 H(+) [RHEA:26333]
Member: molybdopterin molybdotransferase (EC 2.10.1.1). Genes: D7X12_20235 (A0A3A8NHL6), D7X12_22545 (A0A3A8NIN2)
  adenylyl-molybdopterin + molybdate = Mo-molybdopterin + AMP + H(+) [RHEA:35047]
Member: GTP 3',8-cyclase (EC 4.1.99.22). Genes: moaA (D7X12_29610, A0A3A8MYU8)
  GTP + AH2 + S-adenosyl-L-methionine = (8S)-3',8-cyclo-7,8-dihydroguanosine 5'-triphosphate + 5'-deoxyadenosine + L-methionine + A + H(+) [RHEA:49576]
Member: cyclic pyranopterin monophosphate synthase (EC 4.6.1.17). Genes: moaC (D7X12_37805, A0A3A8MQN2)
  (8S)-3',8-cyclo-7,8-dihydroguanosine 5'-triphosphate = cyclic pyranopterin phosphate + diphosphate [RHEA:49580]
Other members. Genes: D7X12_27000 (A0A3A8N3V8), D7X12_24330 (A0A3A8N4G3)
